A KEGG organism pathway
Organism: Bombyx mandarina (wild silkworm) (Eukaryotes > Animals > Insects > Lepidoptera)
Genes are placed on KEGG's reference pathway by orthology. The organism may not use every step.

[Interactions and regulation (reference wiring, genes placed by orthology)]
- Bbx-f1 group (Bbx-f1, BmILP, LOC114239790, LOC114239809, LOC114249638, LOC114249639, LOC114249640, LOC114249645, LOC114249646, LOC114249648, LOC114249650, LOC114252200, LOC114252201, LOC114252205, LOC114252555, LOC114252556) activates 114247063 [IRS1].
- Bbx-f1 group indirectly activates Ras64B/114251964 [MRAS].
- 114247063 [IRS1] activates Pi3K92E/Pi3K21B.
- Pi3K92E/Pi3K21B activates Phosphatidylinositol-3,4,5-trisphosphate by phosphorylation.
- Phosphatidylinositol-3,4,5-trisphosphate activates Pdk1.
- Pdk1 activates Akt by phosphorylation.
- Akt inhibits the complex of gig + Tsc1 by phosphorylation.
- The complex of gig + Tsc1 inhibits Rheb.
- Rheb activates the complex of raptor + TOR1/mTor + Lst8.
- The complex of raptor + TOR1/mTor + Lst8 activates Tap42 and S6k/114244327 [RPS6KB].
- The complex of raptor + TOR1/mTor + Lst8 inhibits Atg1 and 114250104 [ATG13] by phosphorylation.
- S6k/114244327 [RPS6KB] indirectly inhibits 114247063 [IRS1].
- Tap42 activates mts.
- mts inhibits Atg1 by dephosphorylation.
- Atg1 activates 114243887 [ATG2], Atg17, 114250104 [ATG13], Atg6 and 114251737 [AMBRA1] by phosphorylation.
- Atg1 activates Atg14.
- Atg1 binds Atg101.
- 114250104 [ATG13] activates Atg9, Atg14 and Tango5.
- 114250104 [ATG13] binds Atg17 and Atg101.
- Atg17 activates Atg16.
- Tango5 activates Atg6.
- Atg6 activates 114248003 [NRBF2] and Pi3K59F.
- 114248003 [NRBF2] activates Pi3K59F.
- Pi3K59F activates 1-Phosphatidyl-D-myo-inositol by phosphorylation.
- Atg14 activates 114248003 [NRBF2].
- Atg14 binds Atg6.
- 114243887 [ATG2] binds 114248126 [WIPI1_2]/114246287 [WDR45]/114253312 [WDR45].
- 114248126 [WIPI1_2]/114246287 [WDR45]/114253312 [WDR45] activates Atg16.
- 114251737 [AMBRA1] activates Atg6 by phosphorylation.
- 114251737 [AMBRA1] activates 114241799 [TRAF6].
- 114241799 [TRAF6] activates Atg1 by ubiquitination.
- Ras64B/114251964 [MRAS] indirectly activates Pdk1.
- Pten inhibits Phosphatidylinositol-3,4,5-trisphosphate by dephosphorylation.
- Dsor1 activates rl by phosphorylation.
- rl activates the complex of gig + Tsc1 by phosphorylation.
- Rab8/Rab39 binds GDP.
- Rab8/Rab39 binds GTP.
- Rab8/Rab39 activates 114244917 [SQSTM1].
- 114243867 [HIF1A] indirectly activates BNIP3.
- BNIP3 inhibits Rheb.
- The complex of RagA-B + RagC-D activates the complex of raptor + TOR1/mTor + Lst8.
- Lst8 binds TOR1/mTor.
- Lkb1 activates AMPKalpha by phosphorylation.
- AMPKalpha activates the complex of gig + Tsc1 by phosphorylation.
- AMPKalpha inhibits raptor by phosphorylation.
- raptor binds TOR1/mTor.
- 114246292 [CAMKK2] activates AMPKalpha by phosphorylation.
- Tak1 activates AMPKalpha by phosphorylation.
- Pka-C1 group (Pka-C1, 114251882 [PKA], 114251883 [PKA], 114251884 [PKA]) inhibits AMPKalpha, Atg1, 114250104 [ATG13] and Atg8/114249546 [MAP1LC] by phosphorylation.
- Itpr inhibits Atg6.
- Syx17 activates Atg14.
- Spt20 activates Atg9.
- Uvrag indirectly inhibits Atg14.
- Uvrag activates Atg6.
- Ire1 indirectly activates bsk.
- 114249191 [HMGB1] activates Atg6.
- 114240441 [MTMR3_4] inhibits 1-Phosphatidyl-1D-myo-inositol 3-phosphate by dephosphorylation.
- 1-Phosphatidyl-1D-myo-inositol 3-phosphate activates 114248126 [WIPI1_2]/114246287 [WDR45]/114253312 [WDR45].
- Atg7 activates Atg12 and Atg8/114249546 [MAP1LC].
- Atg12 binds Atg5.
- Atg10 activates Atg12.
- Atg16 binds the complex of Atg5 + Atg12.
- 114240831 [RAB33B] activates Atg16.
- The complex of Atg12 + Atg5 + Atg16 activates Atg3.
- The complex of Atg12 + Atg5 + Atg16 indirectly activates Atg8/114249546 [MAP1LC].
- Atg3 activates Atg8/114249546 [MAP1LC].
- Atg4a/Atg4b activates Atg8/114249546 [MAP1LC].
- Phosphatidylethanolamine binds Atg8/114249546 [MAP1LC].
- Atg8/114249546 [MAP1LC] binds bchs/114244917 [SQSTM1].
- bchs/114244917 [SQSTM1] binds RpL40/RpS27A/114248257 [UBB_C].
- Atg8/114249546 [MAP1LC] binds 114239878 [EPG5], Vps11 group (Vps11, Vps16A, dor, car, Vps39, lt), Bruce and Grasp65.
- 114239878 [EPG5] binds Rab7.
- Grasp65 binds LOC114239284.
- Vps11 group binds Rab7.

[Genes]
- Pi3K59F (149500516): phosphatidylinositol 3-kinase [K00914; EC 2.7.1.137]
- Pi3K92E (114241881): phosphatidylinositol 4,5-bisphosphate 3-kinase catalytic subunit delta isoform [K00922; EC 2.7.1.153]
- Pten (114242428): phosphatidylinositol 3,4,5-trisphosphate 3-phosphatase and dual-specificity protein phosphatase PTEN isoform X1 [K01110; EC 3.1.3.16, 3.1.3.48, 3.1.3.67]
- CtsB (114240639): cathepsin B [K01363; EC 3.4.22.1]
- Bcp (114252785): cathepsin L [K01365; EC 3.4.22.15]
- CatD (114252815): lysosomal aspartic protease [K01379; EC 3.4.23.5]
- Pi3K21B (114245941): phosphatidylinositol 3-kinase regulatory subunit gamma [K02649]
- RpL40 (114246122): ubiquitin-large subunit ribosomal protein L40e [K02927]
- RpS27A (114251525): ubiquitin-40S ribosomal protein S27a [K02977]
- 114241799: TNF receptor-associated factor 4-like [K03175; EC 2.3.2.27]
- Pka-C1 (114245956): cAMP-dependent protein kinase catalytic subunit 1 isoform X1 [K04345; EC 2.7.11.11]
- 114251882: cAMP-dependent protein kinase catalytic subunit alpha-like [K04345; EC 2.7.11.11]
- 114251883: cAMP-dependent protein kinase catalytic subunit 1-like [K04345; EC 2.7.11.11]
- 114251884: cAMP-dependent protein kinase catalytic subunit 1-like [K04345; EC 2.7.11.11]
- Dsor1 (114252971): dual specificity mitogen-activated protein kinase kinase dSOR1 isoform X1 [K04368; EC 2.7.12.2]
- rl (114248880): mitogen-activated protein kinase 1 [K04371; EC 2.7.11.24]
- mts (114252409): serine/threonine-protein phosphatase 2A catalytic subunit beta isoform [K04382; EC 3.1.3.16]
- Tak1 (114242540): mitogen-activated protein kinase kinase kinase 7-like [K04427; EC 2.7.11.25]
- bsk (114250596): stress-activated protein kinase JNK isoform X1 [K04440; EC 2.7.11.24]
- Akt (114252287): RAC serine/threonine-protein kinase [K04456; EC 2.7.11.1]
- LOC114239790 (114239790): insulin [K04526]
- LOC114239809 (114239809): insulin [K04526]
- Bbx-f1 (114249637): insulin [K04526]
- LOC114249638 (114249638): insulin [K04526]
- LOC114249639 (114249639): insulin [K04526]
- LOC114249640 (114249640): insulin [K04526]
- LOC114249645 (114249645): insulin [K04526]
- LOC114249646 (114249646): insulin [K04526]
- LOC114249648 (114249648): insulin [K04526]
- LOC114249650 (114249650): insulin [K04526]
- LOC114252200 (114252200): insulin [K04526]
- LOC114252201 (114252201): insulin [K04526]
- LOC114252205 (114252205): insulin [K04526]
- LOC114252555 (114252555): insulin [K04526]
- LOC114252556 (114252556): insulin [K04526]
- BmILP (149503504): insulin [K04526]
- 114244327: ribosomal protein S6 kinase beta-2-like [K04688; EC 2.7.11.1]
- S6k (114248558): ribosomal protein S6 kinase beta-2 [K04688; EC 2.7.11.1]
- Itpr (114239614): inositol 1,4,5-triphosphate receptor type 1 [K04958]
- IKKepsilon (114243763): LOW QUALITY PROTEIN: inhibitor of nuclear factor kappa-B kinase subunit epsilon [K05410; EC 2.7.11.10]
- Pdk1 (114249556): 3-phosphoinositide-dependent protein kinase 1 [K06276; EC 2.7.11.1]
- LOC114239284 (114239284): endochitinase A-like [K06528]
- AMPKalpha (114247766): 5'-AMP-activated protein kinase catalytic subunit alpha-2 [K07198; EC 2.7.11.31]
- TOR1 (114242402): serine/threonine-protein kinase Tor-like isoform X1 [K07203; EC 2.7.11.1]
- mTor (114242426): serine/threonine-protein kinase mTOR [K07203; EC 2.7.11.1]
- raptor (114244624): regulatory-associated protein of mTOR [K07204]
- Tsc1 (114247029): tuberous sclerosis 1 [K07206]
- gig (114244675): tuberous sclerosis 2 [K07207]
- Rheb (114247593): Ras homolog enriched in brain [K07208]
- Lkb1 (114241016): serine/threonine-protein kinase STK11 [K07298; EC 2.7.11.1]
- 114246292: calcium/calmodulin-dependent protein kinase kinase 2 [K07359; EC 2.7.11.17]
- Ras64B (149502726): Ras-related protein R-Ras2 [K07830]
- 114251964: Ras-related protein M-Ras [K07831]
- Rab1 (114246420): ras-related protein Rab-1A [K07874]
- Rab7 (114239436): ras-related protein Rab-7a [K07897; EC 3.6.5.2]
- Rab8 (114243950): ras-related protein Rab-8A isoform X1 [K07901]
- 114240831: putative Ras-related protein Rab-33 [K07920]
- Rab39 (114251616): ras-related protein Rab-39B [K07925]
- Lst8 (114252075): target of rapamycin complex subunit lst8 [K08266]
- 114243867: hypoxia-inducible factor 1-alpha-like [K08268]
- Atg1 (114245359): serine/threonine-protein kinase unc-51 isoform X1 [K08269; EC 2.7.11.1]
- 114250104: autophagy-related protein 13 homolog [K08331]
- Atg6 (114241098): beclin-1-like protein [K08334]
- Atg12 (114248054): autophagy protein 12-like [K08336]
- Atg7 (114253059): ubiquitin-like modifier-activating enzyme ATG7 [K08337]
- Atg5 (114245479): autophagy protein 5 [K08339]
- Atg8 (114242896): gamma-aminobutyric acid receptor-associated protein [K08341]
- Atg4a (114242206): cysteine protease ATG4B [K08342; EC 3.4.22.-]
- Atg4b (114245813): cysteine protease ATG4D [K08342; EC 3.4.22.-]
- Atg3 (114253288): ubiquitin-like-conjugating enzyme ATG3 [K08343]
- Syx7 (114250037): syntaxin-7 [K08488]
- Syx17 (114244208): syntaxin-17 isoform X1 [K08491]
- Ykt6 (114249108): synaptobrevin homolog YKT6 [K08516]
- 114248257: LOW QUALITY PROTEIN: polyubiquitin-C [K08770]
- Ire1 (114253329): serine/threonine-protein kinase/endoribonuclease IRE1 [K08852; EC 2.7.11.1, 3.1.26.-]
- LOC114239271 (114239271): eukaryotic translation initiation factor 2-alpha kinase 3 [K08860; EC 2.7.11.1]
- 114249546: microtubule-associated proteins 1A/1B light chain 3C-like [K10435]
- Bruce (114246430): baculoviral IAP repeat-containing protein 6 [K10586; EC 2.3.2.23]
- 114249191: high mobility group protein DSP1-like [K10802]
- 114244917: sequestosome-1 isoform X1 [K14381]
- BNIP3 (114244454): BCL2/adenovirus E1B 19 kDa protein-interacting protein 3 isoform X1 [K15464]
- 114247063: insulin receptor substrate 1 [K16172]
- RagA-B (114250322): Ras-related GTP-binding protein A/B [K16185]
- RagC-D (114246665): Ras-related GTP-binding protein C/D [K16186]
- Gcn2 (114251487): eIF-2-alpha kinase GCN2 [K16196; EC 2.7.11.1]
- Atg17 (114250202): RB1-inducible coiled-coil protein 1 isoform X1 [K17589]
- Tap42 (114251760): immunoglobulin-binding protein 1b [K17606]
- Atg10 (114248744): ubiquitin-like-conjugating enzyme ATG10 [K17888]
- Atg14 (114252130): beclin 1-associated autophagy-related key regulator [K17889]
- Atg16 (114239836): autophagy-related protein 16 isoform X1 [K17890]
- 114243887: autophagy-related protein 2 homolog A isoform X1 [K17906]
- Atg9 (114252684): autophagy-related protein 9A [K17907]
- 114248126: WD repeat domain phosphoinositide-interacting protein 2 [K17908]
- 114251737: uncharacterized protein LOC114251737 isoform X1 [K17985]
- 114240441: myotubularin-related protein 3 isoform X1 [K18082; EC 3.1.3.48, 3.1.3.64, 3.1.3.95]
- Atg101 (114251321): autophagy-related protein 101 [K19730]
- Vps11 (114250764): vacuolar protein sorting-associated protein 11 homolog [K20179]
- Vps16A (114239894): vacuolar protein sorting-associated protein 16 homolog [K20180]
- dor (114245388): vacuolar protein sorting-associated protein 18 homolog [K20181]
- car (114246760): vacuolar protein sorting-associated protein 33A-like isoform X1 [K20182]
- Vps39 (114248215): vam6/Vps39-like protein [K20183]
- lt (114244654): vacuolar protein sorting-associated protein 41 homolog [K20184]
- Spt20 (114249724): transcription factor SPT20 homolog [K21245]
- 114248003: nuclear receptor-binding factor 2 [K21246]
- Tango5 (114246821): vacuole membrane protein 1 [K21248]
- Uvrag (114250651): uncharacterized protein LOC114250651 [K21249]
- bchs (114248679): LOW QUALITY PROTEIN: WD repeat and FYVE domain-containing protein 3 [K22262]
- 114246287: WD repeat domain phosphoinositide-interacting protein 4-like isoform X1 [K22991]
- 114253312: WD repeat domain phosphoinositide-interacting protein 3 [K22991]
- 114239878: uncharacterized protein LOC114239878 isoform X1 [K23883]
- Grasp65 (114251566): Golgi reassembly-stacking protein [K26797]

This pathway is Autophagy - animal - Bombyx mandarina (wild silkworm).
KEGG pathway bman04140
Class: Cellular Processes > Transport and catabolism
